L-glutamate biosynthesis IV

Organism: Nelumbo nucifera
Source: SacredlotusCyc enzyme list, placed on PMN pathways by enzyme name (computationally predicted pathway/genome database)

Identifier: GLUGLNSYN-PWY
Synonyms: L-glutamate biosynthesis from L-glutamine
Pathway class: L-glutamate Biosynthesis
Part of: ammonia assimilation cycle I
Linked pathways: L-glutamine -> L-glutamine biosynthesis I
Evidence in the reference record: author statement, computational

Summary (from the reference record of this pathway):
Glutamate synthase (glutamine-oxoglutarate aminotransferase, GOGAT) is an important enzyme involved in ammonia (nitrogen) assimilation. Arabidopsis, like many other plants, has both NADH-dependent and Ferredoxin-dependent GOGAT (Fd-GOGAT). The ferredoxin-dependent GOGAT is the predominant form found in Arabidopsis (glutamate biosynthesis V).

Steps:
1. L-glutamine + 2-oxoglutarate + NADH + H+ => 2 L-glutamate + NAD+ (EC 1.4.1.14; GLUTAMATE-SYNTHASE-NADH-RXN)
   enzyme: glutamate synthase, encoded by LOC104600364, LOC104604004, LOC104605559

Genes (3): LOC104600364, LOC104604004, LOC104605559
